Chorismate biosynthesis in Streptomyces dysideae

Class: Metabolic intermediate biosynthesis. Proteins placed by automatic annotation (unreviewed entries).

Sub-pathway: chorismate from D-erythrose 4-phosphate and phosphoenolpyruvate
Step 1 of 7: 3-deoxy-7-phosphoheptulonate synthase (EC 2.5.1.54). Genes: AQJ91_42210 (A0A101UR27), AQJ91_01145 (A0A101V5N2), AQJ91_00125 (A0A124IG15)
  D-erythrose 4-phosphate + phosphoenolpyruvate + H2O = 7-phospho-2-dehydro-3-deoxy-D-arabino-heptonate + phosphate [RHEA:14717]
Step 2 of 7: 3-dehydroquinate synthase (EC 4.2.3.4). Genes: aroB (AQJ91_24245, A0A101UXI0)
  7-phospho-2-dehydro-3-deoxy-D-arabino-heptonate = 3-dehydroquinate + phosphate [RHEA:21968]
Step 3 of 7: 3-dehydroquinate dehydratase (EC 4.2.1.10). Genes: aroQ (AQJ91_02140, A0A101V5I9), aroQ (AQJ91_00245, A0A117S324)
  3-dehydroquinate = 3-dehydroshikimate + H2O [RHEA:21096]
Step 4 of 7: shikimate dehydrogenase (NADP(+)) (EC 1.1.1.25). Genes: aroE (AQJ91_40255, A0A101URT7)
  shikimate + NADP(+) = 3-dehydroshikimate + NADPH + H(+) [RHEA:17737]
Step 6 of 7: 3-phosphoshikimate 1-carboxyvinyltransferase (EC 2.5.1.19). Genes: aroA (AQJ91_32500, A0A101UUB8), aroA (AQJ91_15620, A0A117S137), AQJ91_34030 (A0A124IE06)
  3-phosphoshikimate + phosphoenolpyruvate = 5-O-(1-carboxyvinyl)-3-phosphoshikimate + phosphate [RHEA:21256]
Step 7 of 7: chorismate synthase (EC 4.2.3.5). Genes: aroC (AQJ91_24240, A0A101UXA3)
  5-O-(1-carboxyvinyl)-3-phosphoshikimate = chorismate + phosphate [RHEA:21020]
